# Protein biosynthesis > organelle machinery > plastidial ribosome > small ribosomal subunit proteome > component psRPS21 or mtRPS21

Organism: Phyllostachys edulis
Source: MapMan bin assignment (PLAZA 5.0)

Genes assigned to this bin (2):
- PH02Gene12329
- PH02Gene04772

Identifier: 17.7.2.2.21
Parent bin: Protein biosynthesis > organelle machinery > plastidial ribosome > small ribosomal subunit proteome
